A KEGG organism pathway
Organism: Zalophus californianus (California sea lion) (Eukaryotes > Animals > Mammals > Carnivora)
Genes are placed on KEGG's reference pathway by orthology. The organism may not use every step.

Interactions and regulation (reference wiring, genes placed by orthology)
CD80/CD86 activates CD28.
FASLG activates FAS.
CD40LG activates CD40.

Genes
113909272: duodenase-1-like [K01353; EC 3.4.21.79]
113910204: granzyme B-like [K01353; EC 3.4.21.79]
TNF (113927740): tumor necrosis factor [K03156]
CD40 (113938082): tumor necrosis factor receptor superfamily member 5 isoform X1 [K03160]
CD40LG (113931071): CD40 ligand [K03161]
FASLG (113931754): tumor necrosis factor ligand superfamily member 6 [K04389]
FAS (113921804): tumor necrosis factor receptor superfamily member 6 [K04390]
IFNG (113922097): interferon gamma isoform X1 [K04687]
IL12A (113916510): interleukin-12 subunit alpha isoform X1 [K05406]
CD80 (113916214): T-lymphocyte activation antigen CD80 [K05412]
CD86 (113918869): T-lymphocyte activation antigen CD86 isoform X1 [K05413]
IL12B (113929340): interleukin-12 subunit beta [K05425]
IL5 (113929951): interleukin 5 [K05428]
IL2 (113925933): interleukin-2 [K05429]
IL4 (113929402): interleukin-4 [K05430]
IL10 (113933458): interleukin-10 [K05443]
CD28 (113920789): LOW QUALITY PROTEIN: T-cell-specific surface glycoprotein CD28 [K06470]
113915700: MHC class I antigen [K06751]
113915714: MHC class I antigen [K06751]
113915741: MHC class I antigen [K06751]
113926316: MHC class I antigen [K06751]
113926585: MHC class I antigen [K06751]
113927768: MHC class I antigen [K06751]
113927989: MHC class I antigen [K06751]
118357226: MHC class I antigen [K06751]
113926241: HLA class II histocompatibility antigen, DO alpha chain [K06752]
113926580: HLA class II histocompatibility antigen, DQ beta 1 chain isoform X1 [K06752]
113926581: HLA class II histocompatibility antigen, DQ alpha 2 chain [K06752]
113926803: DLA class II histocompatibility antigen, DR-1 beta chain [K06752]
113927163: HLA class II histocompatibility antigen, DO beta chain isoform X1 [K06752]
113927388: HLA class II histocompatibility antigen, DM beta chain [K06752]
113927833: HLA class II histocompatibility antigen, DM alpha chain [K06752]
113927972: DLA class II histocompatibility antigen, DR-1 beta chain-like [K06752]
113927976: LOW QUALITY PROTEIN: HLA class II histocompatibility antigen, DP alpha 1 chain [K06752]
113927977: LOW QUALITY PROTEIN: HLA class II histocompatibility antigen, DP beta 1 chain [K06752]
113928060: HLA class II histocompatibility antigen, DR alpha chain [K06752]
113928077: HLA class II histocompatibility antigen, DR alpha chain [K06752]
PRF1 (113921679): perforin-1 [K07818]

The pathway described above: Allograft rejection - Zalophus californianus (California sea lion)
KEGG pathway zca05330
Class: Human Diseases > Immune disease

Allograft rejection is the consequence of the recipient's alloimmune response to nonself antigens expressed by donor tissues. After transplantation of organ allografts, there are two pathways of antigen presentation. In the direct pathway, recipient T cells react to intact allogeneic MHC molecules expressed on the surface of donor cells. This pathway would activate host CD4 or CD8 T cells. In contrast, donor MHC molecules (and all other proteins) shed from the graft can be taken up by host APCs and presented to recipient T cells in the context of self-MHC molecules - the indirect pathway. Such presentation activates predominantly CD4 T cells. A direct cytotoxic T-cell attack on graft cells can be made only by T cells that recognize the graft MHC molecules directly. Nontheless, T cells with indirect allospecificity can contribute to graft rejection by activating macrophages, which cause tissue injury and fibrosis, and are also likely to be important in the development of an alloantibody response to graft.
